CTP biosynthesis via de novo pathway in Marichromatium purpuratum 984

Class: Pyrimidine metabolism. Proteins placed by automatic annotation (unreviewed entries).

Sub-pathway: UDP from UMP (UMPK route)
Step 1 of 1: UMP kinase (EC 2.7.4.22). Genes: pyrH (MARPU_04920, W0E1B6)
  UMP + ATP = UDP + ADP [RHEA:24400]

Sub-pathway: CTP from UDP
Step 2 of 2: CTP synthase (glutamine hydrolyzing) (EC 6.3.4.2). Genes: pyrG (MARPU_02630, W0E0Y4)
  UTP + L-glutamine + ATP + H2O = CTP + L-glutamate + ADP + phosphate + 2 H(+) [RHEA:26426]
  L-glutamine + H2O = L-glutamate + NH4(+) [RHEA:15889]
  UTP + NH4(+) + ATP = CTP + ADP + phosphate + 2 H(+) [RHEA:16597]
